Organism: Sequoiadendron giganteum
Source: MapMan bin assignment (PLAZA 5.0)

Genes assigned to this bin (4):
SEGI_10140, SEGI_20957, SEGI_33689, SEGI_40432

MapMan bin: Vesicle trafficking > endocytic trafficking > ubiquitylated cargo adaptation > ubiquitin adaptor protein (TOL)
Identifier: 22.4.3.1
Parent bin: Vesicle trafficking > endocytic trafficking > ubiquitylated cargo adaptation
